Citric Acid Cycle in Sphingomonas koreensis ABOJV
Subsystem of EMBL GEMs Sphingomonas koreensis ABOJV, a genome-scale metabolic model of Sphingomonas koreensis ABOJV. It holds 10 reactions and 10 genes.
The model file names no subsystems; reactions are grouped by the subsystem or pathway that their identifiers have in BiGG, VMH, KEGG or MetaCyc, so a group may be only a fragment of its pathway.

reaction | equation | compartment | EC | gene rule | PMID
AKGDb: Oxoglutarate dehydrogenase (dihydrolipoamide S-succinyltransferase) | CoA + S Succinyldihydrolipoamide -> Succinyl-CoA + Dihydrolipoamide | cytosol | 2.3.1.61 | odhB [WP_075151299_1] | -
SUCOAS: Succinyl-CoA synthetase (ADP-forming) | ATP + CoA + Succinate <-> ADP + Phosphate + Succinyl-CoA | cytosol | 6.2.1.5 | sucD [WP_066579624_1] and sucC [WP_075150748_1] | -
FUM: Fumarase | Fumarate + H2O <-> L-Malate | cytosol | 4.2.1.2 | fumC [WP_075151429_1] or BRX40_RS19820 [WP_075152749_1] | -
MDH: Malate dehydrogenase | L-Malate + NAD+ <-> H+ + NADH + Oxaloacetate | cytosol | 1.1.1.37 | mdh [WP_066579627_1] | -
CS: Citrate synthase | Acetyl-CoA + H2O + Oxaloacetate -> Citrate + CoA + H+ | cytosol | 2.3.3.3 | BRX40_RS10130 [WP_066577648_1] | -
ACONT: Aconitase | Citrate <-> Isocitrate | cytosol | 4.2.1.3 | acnA [WP_075152777_1] | -
ACONTb: Aconitase (half-reaction B, Isocitrate hydro-lyase) | Cis-Aconitate + H2O <-> Isocitrate | cytosol | 4.2.1.3 | acnA [WP_075152777_1] | -
ICDHyr: Isocitrate dehydrogenase (NADP) | Isocitrate + NADP+ <-> 2-Oxoglutarate + CO2 + NADPH | cytosol | 1.1.1.42 | BRX40_RS14360 [WP_066575230_1] | -
ACONTa: Aconitase (half-reaction A, Citrate hydro-lyase) | Citrate <-> Cis-Aconitate + H2O | cytosol | 4.2.1.3 | acnA [WP_075152777_1] | -
CITL: Citrate lyase | Citrate -> Acetate + Oxaloacetate | cytosol | 4.1.3.6 | BRX40_RS18290 [WP_075152568_1] | -

Genes: acnA, odhB, BRX40_RS18290, BRX40_RS10130, fumC, BRX40_RS19820, BRX40_RS14360, mdh, sucD, sucC